Coenzyme metabolism > coenzyme A biosynthesis > pantothenate biosynthesis > ketopantoate hydroxymethyltransferase
Brassica napus, MapMan bin assignment (PLAZA 5.0)

Identifier: 7.4.1.1
Parent bin: Coenzyme metabolism > coenzyme A biosynthesis > pantothenate biosynthesis

Genes assigned to this bin (4):
- A07p25550
- A09p53600
- C06p27540
- C08p36390
